Organism: Rattus norvegicus (translated from human by orthology)

Regulation collected from pathway and interaction resources:
1. A6J4J4 acts on [this gene product] [SPIKE; PMID 17525332]
2. Binding partners, no direction known: Nfyb [HuRI, IntAct; PMID 25416956, 32296183]; Pole [HINT, HPRD, SPIKE; PMID 10801849, 33961781, 17145710]; Pole2 [HINT, HPRD, SPIKE; PMID 10801849, 33961781, 17145710]; Pole3 [HINT, HPRD, HuRI, IntAct, SPIKE; PMID 10801849, 33961781, 32296183, 17145710]; Pole3 [HINT, HPRD, HuRI, IntAct, SPIKE; PMID 10801849, 33961781, 32296183, 17145710]

Target: A6IAH9
Identifier: A6IAH9